Flavobacterium_sp__S1_bc01__testmultiplegenomes_RAST_fbamodel_SEED_model (TheMEMOLab/SalmonMicrobialGenomeAtlas_SMGA): Lysine biosynthesis
Organism: Flavobacterium sp. S1
11 reactions and 10 genes.
The model file names no subsystems; reactions are grouped by the subsystem or pathway that their identifiers have in BiGG, VMH, KEGG or MetaCyc, so a group may be only a fragment of its pathway.

1. N6-(L-1,3-Dicarboxypropyl)-L-lysine:NADP+ oxidoreductase, EC 1.5.1.10
   H2O + NADP + Saccharopine <-> NADPH + L-Glutamate + H+ + 2-Aminoadipate 6-semialdehyde  (cytosol_0)
   Genes: Flavobacterium_sp._S1_bc01__testmultiplegenomes.RAST.CDS.1119

2. LL-2,6-Diaminoheptanedioate 2-epimerase, EC 5.1.1.7
   LL-2,6-Diaminopimelate <-> meso-2,6-Diaminopimelate  (cytosol_0)
   Genes: Flavobacterium_sp._S1_bc01__testmultiplegenomes.RAST.CDS.2272

3. UDP N acetylmuramoyl L alanyl D glutamate L meso 2 6 diaminoheptanedioate gamma ligase ADP forming, EC 6.3.2.13
   ATP + meso-2,6-Diaminopimelate + UDP-N-acetylmuramoyl-L-alanyl-D-glutamate -> ADP + Phosphate + H+ + UDP-N-acetylmuramoyl-L-alanyl-D-gamma-glutamyl-meso-2-6-diaminopimelate  (cytosol_0)
   Genes: Flavobacterium_sp._S1_bc01__testmultiplegenomes.RAST.CDS.2090

4. UDP N acetylmuramoyl L alanyl D glutamyl meso 2 6 diaminoheptanedioate D alanyl D alanine ligaseADP forming, EC 6.3.2.10, 6.3.2.15
   ATP + Ala-Ala + UDP-N-acetylmuramoyl-L-alanyl-D-gamma-glutamyl-meso-2-6-diaminopimelate -> ADP + Phosphate + H+ + UDP-N-acetylmuramoyl-L-alanyl-D-glutamyl-6-carboxy-L-lysyl-D-alanyl- D-alanine  (cytosol_0)
   Genes: Flavobacterium_sp._S1_bc01__testmultiplegenomes.RAST.CDS.946 or Flavobacterium_sp._S1_bc01__testmultiplegenomes.RAST.CDS.1221 or Flavobacterium_sp._S1_bc01__testmultiplegenomes.RAST.CDS.947

5. meso 2 6 diaminoheptanedioate carboxy lyase L lysine forming, EC 4.1.1.20
   H+ + meso-2,6-Diaminopimelate -> CO2 + L-Lysine  (cytosol_0)
   Genes: Flavobacterium_sp._S1_bc01__testmultiplegenomes.RAST.CDS.380

6. rxn03012, EC 3.5.99.-
   L-2-Amino-6-oxopimelate -> H2O + H+ + tetrahydrodipicolinate  (cytosol_0)
   Genes: unknown gene

7. Succinyl CoA 2 3 4 5 tetrahydropyridine 2 6 dicarboxylate N succinyltransferase, EC 2.3.1.117
   H2O + Succinyl-CoA + tetrahydrodipicolinate -> CoA + N-Succinyl-L-2-amino-6-oxopimelate  (cytosol_0)
   Genes: Flavobacterium_sp._S1_bc01__testmultiplegenomes.RAST.CDS.2623

8. 2,3,4,5-Tetrahydrodipicolinate:NADP+ oxidoreductase, EC 1.3.1.26
   NADP + tetrahydrodipicolinate <-> NADPH + H+ + Dihydrodipicolinate  (cytosol_0)
   Genes: Flavobacterium_sp._S1_bc01__testmultiplegenomes.RAST.CDS.622

9. 2,3,4,5-tetrahydrodipicolinate:NADP+ 4-oxidoreductase
   H2O + NADP + tetrahydrodipicolinate <-> NADPH + H+ + (2S,4S)-4-Hydroxy-2,3,4,5-tetrahydrodipicolinate  (cytosol_0)
   Genes: Flavobacterium_sp._S1_bc01__testmultiplegenomes.RAST.CDS.622

10. L-aspartate-4-semialdehyde hydro-lyase [adding pyruvate and cyclizing; (2S,4S)-4-hydroxy-2,3,4,5-tetrahydrodipicolinate-forming], EC 4.3.3.7
   Pyruvate + L-Aspartate4-semialdehyde <-> H2O + H+ + (2S,4S)-4-Hydroxy-2,3,4,5-tetrahydrodipicolinate  (cytosol_0)
   Genes: Flavobacterium_sp._S1_bc01__testmultiplegenomes.RAST.CDS.2760

11. 2,3,4,5-tetrahydrodipicolinate:NAD+ 4-oxidoreductase, EC 1.17.1.8
   H2O + NAD + tetrahydrodipicolinate <-> NADH + H+ + (2S,4S)-4-Hydroxy-2,3,4,5-tetrahydrodipicolinate  (cytosol_0)
   Genes: Flavobacterium_sp._S1_bc01__testmultiplegenomes.RAST.CDS.622